Ribosome Quality Control (RQC) complex extracts and degrades nascent peptide

Organism: Mus musculus
Source: Reactome R-MMU-9954709

Inferred computationally, by protein orthology, from the curated human pathway; names of forms and residue numbers follow that pathway's proteins.

References, PMID: 25578875, 30675527, 28298488, 31981475, 25554787, 36804914, 34590243, 31011209, 36825201, 25349383, 36736315, 33909987, 20835226, 23358411, 37676773, 32011234, 33406423, 23479637, 28525741, 31189955, 31836717, 25132172, 40169231, 28718767, 37120596, 30244831, 26943317, 23178123, 28751611

Part of: Ribosome-associated quality control

Steps, following the curated links (steps without a link are placed after those that make their inputs):

Step 1: RCHY1 binds alanine-tailed nascent peptide and Ub:UBE2D2
Ub:UBE2D2 + RCHY1 + NEMF:60S ribosomal subunit:peptidyl-tRNA with nascent peptide-Ala -> RCHY1:Ub:UBE2D2:nascent peptide-Ala
Takes place in: cytosol
Where:
  Ub:UBE2D2 = complex of Ub-C85-UBE2D2 (Ube2d2a), ubiquitin
  Ub-C85-UBE2D2 (Ube2d2a): with S-(glycyl)-L-cysteine (Cys-Gly) at 85
  ubiquitin = any of Ubiquitin (Uba52), Ubiquitin (Ubb 1), Ubiquitin (Pps27a) (Rps27a), Rps27a(77-152), Ubiquitin (Ubc 1), Ubiquitin (Ubc 2), Ubiquitin (Ubc 3), Ubiquitin related 1 (Ubc r1), Ubiquitin (Ubc 4), Ubiquitin (Ubc 5), Ubiquitin (Ubc 6), Ubiquitin (Ubc 7), Ubiquitin (Ubc 8)
  NEMF:60S ribosomal subunit:peptidyl-tRNA with nascent peptide-Ala = complex of 60S ribosomal complex, Ghost homologue of peptidyl-tRNA with nascent peptide-Alanine, NEMF
  60S ribosomal complex = complex of Rpl28, RPL34, Rpl12, Rpl9, Rpl24, RPL32, RPL36A,RPL36AL, Ghost homologue of 5.8S rRNA, Rpl26, Rpl19, RPL7, RPL37A, Rplp2, Ghost homologue of RPL41, RPL35, RPL37, RPL14, Rpl11, Ghost homologue of RPL7A, RPL15, Rplp0, RPL22,RPL22L1, RPL8, A0A140T8U4, Rpl18a, Rpl13, RPL3,RPL3L, Rplp1, Ghost homologue of 5S rRNA, Ghost homologue of 28S rRNA, Rpl35a, Gm6133, Rpl10a, RPL18, Rpl13a, Rpl5, Rpl30, RPL29, RPL38, Ubb(77-128), RPL10,RPL10L, RPL21, RPL27A(2-148), RPL6, Rpl31, RPL39,RPL39L, RPL4, Rpl23, Rpl23a, Rpl27
  RPL36A,RPL36AL = any of RPL36A, Homologues of RPL36AL
  Homologues of RPL36AL = any of Gm6525, A0A2I3BPG9, Rpl36a
  RPL22,RPL22L1 = any of RPL22, Rpl22l1
  RPL3,RPL3L = any of RPL3, RPL3L
  RPL10,RPL10L = any of RPL10, Rpl10l
  RPL39,RPL39L = any of RPL39, RPL39L
  RCHY1:Ub:UBE2D2:nascent peptide-Ala = complex of Ub:UBE2D2, RCHY1, Ghost homologue of nascent peptide-Alanine
References, PMID: 37676773, 37120596, 33909987
Leads to: step 2

Step 2: RCHY1 K48 polyubiquitinates alanine-tailed nascent peptide
2 Ub:UBE2D2 + RCHY1:Ub:UBE2D2:nascent peptide-Ala -> RCHY1 + K48polyUb-nascent peptide-Alanine + 3 UBE2D2 (Ube2d2a)
Takes place in: cytosol
Catalysed by: RCHY1:Ub:UBE2D2:nascent peptide-Ala, ubiquitin protein ligase activity (active unit: RCHY1) (EC 2.3.2.-)
Where:
  K48polyUb-nascent peptide-Alanine = complex of Ghost homologue of nascent peptide-Alanine, K48polyUb
References, PMID: 33909987
Leads to: step 5

Step 3: NEDD8-K699-CUL2:ELOB:ELOC:RBX1:KLHDC10 binds alanine-tailed nascent peptide
NEMF:60S ribosomal subunit:peptidyl-tRNA with nascent peptide-Ala + NEDD8-K699-CUL2:ELOB:ELOC:RBX1:KLHDC10 -> NEDD8-K699-CUL2:ELOB:ELOC:RBX1:KLHDC10:nascent peptide-Alanine
Takes place in: cytosol
Where:
  NEDD8-K699-CUL2:ELOB:ELOC:RBX1:KLHDC10 = complex of Klhdc10, Eloc, RBX1, G76-NEDD8-K689-CUL2, Elob
  G76-NEDD8-K689-CUL2: with neddylated lysine at 689
  NEDD8-K699-CUL2:ELOB:ELOC:RBX1:KLHDC10:nascent peptide-Alanine = complex of Ghost homologue of nascent peptide-Alanine, NEDD8-K699-CUL2:ELOB:ELOC:RBX1:KLHDC10
References, PMID: 37676773, 33909987, 29779948
Leads to: step 4

Step 4: NEDD8-K699-CUL2:ELOB:ELOC:RBX1:KLHDC10 K48 polyubiquitinates alanine-tailed nascent peptide
3 Ub:UBE2D2 + NEDD8-K699-CUL2:ELOB:ELOC:RBX1:KLHDC10:nascent peptide-Alanine -> K48polyUb-nascent peptide-Alanine + 3 UBE2D2 (Ube2d2a) + NEDD8-K699-CUL2:ELOB:ELOC:RBX1:KLHDC10
Takes place in: cytosol
Catalysed by: NEDD8-K699-CUL2:ELOB:ELOC:RBX1:KLHDC10:nascent peptide-Alanine, ubiquitin-protein transferase activity (active unit: G76-NEDD8-K689-CUL2) (EC 6.3.2.19)
References, PMID: 33909987
Leads to: step 5

Step 5: The proteasome degrades the K48-polyubiquitinated alanine-tailed nascent peptide
K48polyUb-nascent peptide-Alanine -> 3 ubiquitin
Takes place in: cytosol
Catalysed by: 26S proteasome, endopeptidase activity
Where:
  26S proteasome = complex of 19S regulatory particle, 20S core particle
  19S regulatory particle = complex of 19S RP base, 19S RP lid
  19S RP base = complex of Adrm1, PSMC2:PSMC1:PSMD2, Psmd1, Psmc4:Psmc5, PSMC3:PSMC6
  PSMC2:PSMC1:PSMD2 = complex of Psmd2, PSMC2:PSMC1
  PSMC2:PSMC1 = complex of Psmc1, PSMC2
  Psmc4:Psmc5 = complex of Psmc4, Psmc5
  PSMC3:PSMC6 = complex of PSMC3, Psmc6
  19S RP lid = complex of PSMD8, 19S RP lid particle 2
  19S RP lid particle 2 = complex of 19S RP Lid Module 1, 19S RP lid particle 3
  19S RP Lid Module 1 = complex of PSMD7:PSMD12:PSMD13:PSMD14, Psmd11
  PSMD7:PSMD12:PSMD13:PSMD14 = complex of Psmd14, Psmd12, Psmd13, PSMD7
  19S RP lid particle 3 = complex of PSMD3, Ghost homologue of SEM1, Psmd6
  20S core particle = complex of 2 20S CP outer ring, 2 20S CP inner ring
  20S CP outer ring = complex of Psma3, Psma2, Psma1, Psma6, Psma4, Psma5, PSMA7
  20S CP inner ring = complex of PSMB1, Psmb4, PSMB5, Psmb7, PSMB6, Psmb2, Psmb3
References, PMID: 33909987, 29652515

Step 6: LTN1 and TCF25 bind NEMF:60S ribosomal subunit:peptidyl-tRNA with nascent peptide-Ala
LTN1 + TCF25 + NEMF:60S ribosomal subunit:peptidyl-tRNA with nascent peptide-Ala -> LTN1:TCF25:NEMF:60S ribosomal subunit:peptidyl-tRNA with nascent peptide-Ala
Takes place in: cytosol
Where:
  LTN1:TCF25:NEMF:60S ribosomal subunit:peptidyl-tRNA with nascent peptide-Ala = complex of 60S ribosomal complex, Ghost homologue of peptidyl-tRNA with nascent peptide-Alanine, LTN1, TCF25, NEMF
References, PMID: 25578875, 25349383, 23479637, 40169231, 34590243
Leads to: step 7

Step 7: LTN1 K48 polyubiquitinates the nascent peptide in NEMF:60S ribosomal subunit:peptidyl-tRNA with nascent peptide
LTN1:TCF25:NEMF:60S ribosomal subunit:peptidyl-tRNA with nascent peptide-Ala + 3 Ub:UBE2D1 -> 3 Ube2d1 + LTN1:TCF25:NEMF:60S ribosomal subunit:peptidyl-tRNA with K48polyUb-nascent peptide-Ala
Takes place in: cytosol
Catalysed by: LTN1:TCF25:NEMF:60S ribosomal subunit:peptidyl-tRNA with nascent peptide-Ala, ubiquitin protein ligase activity (active unit: LTN1) (EC 2.3.2.-)
Where:
  Ub:UBE2D1 = complex of ubiquitin, Ub-C85-Ube2d1
  Ub-C85-Ube2d1: with S-(glycyl)-L-cysteine (Cys-Gly) at 85
  LTN1:TCF25:NEMF:60S ribosomal subunit:peptidyl-tRNA with K48polyUb-nascent peptide-Ala = complex of 60S ribosomal complex, peptidyl-tRNA with K48polyUb-nascent peptide-Alanine, LTN1, TCF25, NEMF
  peptidyl-tRNA with K48polyUb-nascent peptide-Alanine = complex of Ghost homologue of peptidyl-tRNA with nascent peptide-Alanine, K48polyUb
References, PMID: 28718767, 30244831, 23685075, 25132172, 20835226, 40169231

Step 8: NEMF binds 60S ribosomal subunit:peptidyl-tRNA with nascent peptide
NEMF + 60S ribosomal subunit:peptidyl-tRNA with nascent peptide -> NEMF:60S ribosomal subunit:peptidyl-tRNA with nascent peptide
Takes place in: cytosol
Where:
  60S ribosomal subunit:peptidyl-tRNA with nascent peptide = complex of 60S ribosomal complex, peptidyl-tRNA with elongated peptide
  NEMF:60S ribosomal subunit:peptidyl-tRNA with nascent peptide = complex of 60S ribosomal complex, NEMF, peptidyl-tRNA with elongated peptide
References, PMID: 25578875

Genes (96): A0A140T8U4, A0A2I3BPG9, Adrm1, Cul2, Elob, Eloc, Gm6133, Gm6525, Klhdc10, Ltn1, Nemf, Psma1, Psma2, Psma3, Psma4, Psma5, Psma6, Psma7, Psmb1, Psmb2, Psmb3, Psmb4, Psmb5, Psmb6, Psmb7, Psmc1, Psmc2, Psmc3, Psmc4, Psmc5, Psmc6, Psmd1, Psmd11, Psmd12, Psmd13, Psmd14, Psmd2, Psmd3, Psmd6, Psmd7, Psmd8, Rbx1, Rchy1, Rpl10, Rpl10a, Rpl10l, Rpl11, Rpl12, Rpl13, Rpl13a, Rpl14, Rpl15, Rpl18, Rpl18a, Rpl19, Rpl21, Rpl22, Rpl22l1, Rpl23, Rpl23a, Rpl24, Rpl26, Rpl27, Rpl27a, Rpl28, Rpl29, Rpl3, Rpl30, Rpl31, Rpl32, Rpl34, Rpl35, Rpl35a, Rpl36a, Rpl37, Rpl37a, Rpl38, Rpl39, Rpl39l, Rpl3l, Rpl4, Rpl5, Rpl6, Rpl7, Rpl8, Rpl9, Rplp0, Rplp1, Rplp2, Rps27a, Tcf25, Uba52, Ubb, Ubc, Ube2d1, Ube2d2a